Tp57577_TGAC_v2_gene33610 targets
Trifolium pratense, PlantRegMap

Method: promoter scan with the factor's binding motif, no further support

Genes with the motif in their promoter (362):
Tp57577_TGAC_v2_gene40242, Tp57577_TGAC_v2_gene640, Tp57577_TGAC_v2_gene15246, Tp57577_TGAC_v2_gene3880, Tp57577_TGAC_v2_gene23616, Tp57577_TGAC_v2_gene3065, Tp57577_TGAC_v2_gene18446, Tp57577_TGAC_v2_gene2365, Tp57577_TGAC_v2_gene18601, Tp57577_TGAC_v2_gene23450, Tp57577_TGAC_v2_gene12189, Tp57577_TGAC_v2_gene27641, Tp57577_TGAC_v2_gene35047, Tp57577_TGAC_v2_gene19848, Tp57577_TGAC_v2_gene31661, Tp57577_TGAC_v2_gene21746, Tp57577_TGAC_v2_gene900, Tp57577_TGAC_v2_gene22100, Tp57577_TGAC_v2_gene16232, Tp57577_TGAC_v2_gene34837, Tp57577_TGAC_v2_gene8827, Tp57577_TGAC_v2_gene40010, Tp57577_TGAC_v2_gene37116, Tp57577_TGAC_v2_gene17885, Tp57577_TGAC_v2_gene31711,
Tp57577_TGAC_v2_gene38354, Tp57577_TGAC_v2_gene32908, Tp57577_TGAC_v2_gene37758, Tp57577_TGAC_v2_gene22509, Tp57577_TGAC_v2_gene27970, Tp57577_TGAC_v2_gene32070, Tp57577_TGAC_v2_gene27103, Tp57577_TGAC_v2_gene18506, Tp57577_TGAC_v2_gene12959, Tp57577_TGAC_v2_gene2722, Tp57577_TGAC_v2_gene422, Tp57577_TGAC_v2_gene27643, Tp57577_TGAC_v2_gene3831, Tp57577_TGAC_v2_gene5100, Tp57577_TGAC_v2_gene37406, Tp57577_TGAC_v2_gene31756, Tp57577_TGAC_v2_gene6192, Tp57577_TGAC_v2_gene16288, Tp57577_TGAC_v2_gene34435, Tp57577_TGAC_v2_gene13988, Tp57577_TGAC_v2_gene34646, Tp57577_TGAC_v2_gene39903, Tp57577_TGAC_v2_gene17549, Tp57577_TGAC_v2_gene15563, Tp57577_TGAC_v2_gene26045,
Tp57577_TGAC_v2_gene16002, Tp57577_TGAC_v2_gene15770, Tp57577_TGAC_v2_gene40774, Tp57577_TGAC_v2_gene33828, Tp57577_TGAC_v2_gene13498, Tp57577_TGAC_v2_gene25682, Tp57577_TGAC_v2_gene25320, Tp57577_TGAC_v2_gene23346, Tp57577_TGAC_v2_gene16729, Tp57577_TGAC_v2_gene17111, Tp57577_TGAC_v2_gene26063, Tp57577_TGAC_v2_gene4796, Tp57577_TGAC_v2_gene23288, Tp57577_TGAC_v2_gene2022, Tp57577_TGAC_v2_gene16349, Tp57577_TGAC_v2_gene5254, Tp57577_TGAC_v2_gene21043, Tp57577_TGAC_v2_gene1154, Tp57577_TGAC_v2_gene36718, Tp57577_TGAC_v2_gene420, Tp57577_TGAC_v2_gene20129, Tp57577_TGAC_v2_gene10999, Tp57577_TGAC_v2_gene31284, Tp57577_TGAC_v2_gene16066, Tp57577_TGAC_v2_gene14068,
Tp57577_TGAC_v2_gene37523, Tp57577_TGAC_v2_gene37842, Tp57577_TGAC_v2_gene6875, Tp57577_TGAC_v2_gene6422, Tp57577_TGAC_v2_gene7215, Tp57577_TGAC_v2_gene19378, Tp57577_TGAC_v2_gene27832, Tp57577_TGAC_v2_gene37511, Tp57577_TGAC_v2_gene15619, Tp57577_TGAC_v2_gene24950, Tp57577_TGAC_v2_gene10231, Tp57577_TGAC_v2_gene18234, Tp57577_TGAC_v2_gene7251, Tp57577_TGAC_v2_gene14843, Tp57577_TGAC_v2_gene5129, Tp57577_TGAC_v2_gene33784, Tp57577_TGAC_v2_gene20673, Tp57577_TGAC_v2_gene30118, Tp57577_TGAC_v2_gene2004, Tp57577_TGAC_v2_gene35494, Tp57577_TGAC_v2_gene19519, Tp57577_TGAC_v2_gene30404, Tp57577_TGAC_v2_gene16479, Tp57577_TGAC_v2_gene12275, Tp57577_TGAC_v2_gene19009,
Tp57577_TGAC_v2_gene1279, Tp57577_TGAC_v2_gene21993, Tp57577_TGAC_v2_gene29926, Tp57577_TGAC_v2_gene29857, Tp57577_TGAC_v2_gene16433, Tp57577_TGAC_v2_gene10206, Tp57577_TGAC_v2_gene22508, Tp57577_TGAC_v2_gene6664, Tp57577_TGAC_v2_gene37653, Tp57577_TGAC_v2_gene12733, Tp57577_TGAC_v2_gene33000, Tp57577_TGAC_v2_gene29276, Tp57577_TGAC_v2_gene27595, Tp57577_TGAC_v2_gene37490, Tp57577_TGAC_v2_gene25534, Tp57577_TGAC_v2_gene32524, Tp57577_TGAC_v2_gene36384, Tp57577_TGAC_v2_gene31718, Tp57577_TGAC_v2_gene38721, Tp57577_TGAC_v2_gene19891, Tp57577_TGAC_v2_gene29088, Tp57577_TGAC_v2_gene38320, Tp57577_TGAC_v2_gene20764, Tp57577_TGAC_v2_gene15349, Tp57577_TGAC_v2_gene28017,
Tp57577_TGAC_v2_gene25397, Tp57577_TGAC_v2_gene23319, Tp57577_TGAC_v2_gene547, Tp57577_TGAC_v2_gene34512, Tp57577_TGAC_v2_gene1144, Tp57577_TGAC_v2_gene2608, Tp57577_TGAC_v2_gene34197, Tp57577_TGAC_v2_gene24692, Tp57577_TGAC_v2_gene31890, Tp57577_TGAC_v2_gene5954, Tp57577_TGAC_v2_gene40386, Tp57577_TGAC_v2_gene24462, Tp57577_TGAC_v2_gene29962, Tp57577_TGAC_v2_gene32392, Tp57577_TGAC_v2_gene38185, Tp57577_TGAC_v2_gene12820, Tp57577_TGAC_v2_gene19890, Tp57577_TGAC_v2_gene26943, Tp57577_TGAC_v2_gene27071, Tp57577_TGAC_v2_gene19497, Tp57577_TGAC_v2_gene38747, Tp57577_TGAC_v2_gene873, Tp57577_TGAC_v2_gene799, Tp57577_TGAC_v2_gene17765, Tp57577_TGAC_v2_gene2045,
Tp57577_TGAC_v2_gene31671, Tp57577_TGAC_v2_gene30423, Tp57577_TGAC_v2_gene35057, Tp57577_TGAC_v2_gene6260, Tp57577_TGAC_v2_gene4458, Tp57577_TGAC_v2_gene32904, Tp57577_TGAC_v2_gene3197, Tp57577_TGAC_v2_gene31361, Tp57577_TGAC_v2_gene21306, Tp57577_TGAC_v2_gene28407, Tp57577_TGAC_v2_gene5089, Tp57577_TGAC_v2_gene39127, Tp57577_TGAC_v2_gene34688, Tp57577_TGAC_v2_gene36396, Tp57577_TGAC_v2_gene7965, Tp57577_TGAC_v2_gene5049, Tp57577_TGAC_v2_gene40335, Tp57577_TGAC_v2_gene15729, Tp57577_TGAC_v2_gene18712, Tp57577_TGAC_v2_gene5792, Tp57577_TGAC_v2_gene38034, Tp57577_TGAC_v2_gene15334, Tp57577_TGAC_v2_gene30326, Tp57577_TGAC_v2_gene13174, Tp57577_TGAC_v2_gene13747,
Tp57577_TGAC_v2_gene6525, Tp57577_TGAC_v2_gene18724, Tp57577_TGAC_v2_gene10180, Tp57577_TGAC_v2_gene18194, Tp57577_TGAC_v2_gene33934, Tp57577_TGAC_v2_gene24688, Tp57577_TGAC_v2_gene14064, Tp57577_TGAC_v2_gene15545, Tp57577_TGAC_v2_gene37042, Tp57577_TGAC_v2_gene27903, Tp57577_TGAC_v2_gene34971, Tp57577_TGAC_v2_gene40407, Tp57577_TGAC_v2_gene33458, Tp57577_TGAC_v2_gene21936, Tp57577_TGAC_v2_gene18392, Tp57577_TGAC_v2_gene7805, Tp57577_TGAC_v2_gene13858, Tp57577_TGAC_v2_gene2782, Tp57577_TGAC_v2_gene6328, Tp57577_TGAC_v2_gene21897, Tp57577_TGAC_v2_gene30204, Tp57577_TGAC_v2_gene35236, Tp57577_TGAC_v2_gene20567, Tp57577_TGAC_v2_gene2685, Tp57577_TGAC_v2_gene8204,
Tp57577_TGAC_v2_gene22813, Tp57577_TGAC_v2_gene16373, Tp57577_TGAC_v2_gene24446, Tp57577_TGAC_v2_gene19859, Tp57577_TGAC_v2_gene33247, Tp57577_TGAC_v2_gene3366, Tp57577_TGAC_v2_gene27380, Tp57577_TGAC_v2_gene13256, Tp57577_TGAC_v2_gene13514, Tp57577_TGAC_v2_gene14909, Tp57577_TGAC_v2_gene16041, Tp57577_TGAC_v2_gene20809, Tp57577_TGAC_v2_gene4065, Tp57577_TGAC_v2_gene10272, Tp57577_TGAC_v2_gene36368, Tp57577_TGAC_v2_gene12383, Tp57577_TGAC_v2_gene5557, Tp57577_TGAC_v2_gene25901, Tp57577_TGAC_v2_gene17287, Tp57577_TGAC_v2_gene5000, Tp57577_TGAC_v2_gene31643, Tp57577_TGAC_v2_gene19232, Tp57577_TGAC_v2_gene39701, Tp57577_TGAC_v2_gene16213, Tp57577_TGAC_v2_gene2458,
Tp57577_TGAC_v2_gene27468, Tp57577_TGAC_v2_gene22186, Tp57577_TGAC_v2_gene10901, Tp57577_TGAC_v2_gene23512, Tp57577_TGAC_v2_gene37090, Tp57577_TGAC_v2_gene5054, Tp57577_TGAC_v2_gene30979, Tp57577_TGAC_v2_gene31373, Tp57577_TGAC_v2_gene33223, Tp57577_TGAC_v2_gene38700, Tp57577_TGAC_v2_gene27149, Tp57577_TGAC_v2_gene2024, Tp57577_TGAC_v2_gene1969, Tp57577_TGAC_v2_gene3871, Tp57577_TGAC_v2_gene15038, Tp57577_TGAC_v2_gene8168, Tp57577_TGAC_v2_gene14866, Tp57577_TGAC_v2_gene24316, Tp57577_TGAC_v2_gene30667, Tp57577_TGAC_v2_gene22225, Tp57577_TGAC_v2_gene21138, Tp57577_TGAC_v2_gene31056, Tp57577_TGAC_v2_gene31664, Tp57577_TGAC_v2_gene27029, Tp57577_TGAC_v2_gene15993,
Tp57577_TGAC_v2_gene30323, Tp57577_TGAC_v2_gene37645, Tp57577_TGAC_v2_gene22507, Tp57577_TGAC_v2_gene490, Tp57577_TGAC_v2_gene29121, Tp57577_TGAC_v2_gene7424, Tp57577_TGAC_v2_gene20064, Tp57577_TGAC_v2_gene37774, Tp57577_TGAC_v2_gene27459, Tp57577_TGAC_v2_gene12256, Tp57577_TGAC_v2_gene29460, Tp57577_TGAC_v2_gene38297, Tp57577_TGAC_v2_gene10230, Tp57577_TGAC_v2_gene642, Tp57577_TGAC_v2_gene29899, Tp57577_TGAC_v2_gene10940, Tp57577_TGAC_v2_gene8558, Tp57577_TGAC_v2_gene3862, Tp57577_TGAC_v2_gene1977, Tp57577_TGAC_v2_gene18867, Tp57577_TGAC_v2_gene11101, Tp57577_TGAC_v2_gene39875, Tp57577_TGAC_v2_gene13916, Tp57577_TGAC_v2_gene25109, Tp57577_TGAC_v2_gene2395,
Tp57577_TGAC_v2_gene6479, Tp57577_TGAC_v2_gene17996, Tp57577_TGAC_v2_gene31149, Tp57577_TGAC_v2_gene39059, Tp57577_TGAC_v2_gene35993, Tp57577_TGAC_v2_gene18958, Tp57577_TGAC_v2_gene15119, Tp57577_TGAC_v2_gene37151, Tp57577_TGAC_v2_gene19709, Tp57577_TGAC_v2_gene33674, Tp57577_TGAC_v2_gene26027, Tp57577_TGAC_v2_gene15677, Tp57577_TGAC_v2_gene21206, Tp57577_TGAC_v2_gene37881, Tp57577_TGAC_v2_gene40067, Tp57577_TGAC_v2_gene25972, Tp57577_TGAC_v2_gene25236, Tp57577_TGAC_v2_gene16720, Tp57577_TGAC_v2_gene17423, Tp57577_TGAC_v2_gene34693, Tp57577_TGAC_v2_gene27355, Tp57577_TGAC_v2_gene25799, Tp57577_TGAC_v2_gene29535, Tp57577_TGAC_v2_gene5473, Tp57577_TGAC_v2_gene16652,
Tp57577_TGAC_v2_gene27981, Tp57577_TGAC_v2_gene26462, Tp57577_TGAC_v2_gene39195, Tp57577_TGAC_v2_gene21192, Tp57577_TGAC_v2_gene13867, Tp57577_TGAC_v2_gene39653, Tp57577_TGAC_v2_gene2796, Tp57577_TGAC_v2_gene36369, Tp57577_TGAC_v2_gene34677, Tp57577_TGAC_v2_gene6710, Tp57577_TGAC_v2_gene24866, Tp57577_TGAC_v2_gene33937, Tp57577_TGAC_v2_gene18372, Tp57577_TGAC_v2_gene11048, Tp57577_TGAC_v2_gene14542, Tp57577_TGAC_v2_gene3110, Tp57577_TGAC_v2_gene39322, Tp57577_TGAC_v2_gene40570, Tp57577_TGAC_v2_gene28783, Tp57577_TGAC_v2_gene38797, Tp57577_TGAC_v2_gene21022, Tp57577_TGAC_v2_gene7966, Tp57577_TGAC_v2_gene8174, Tp57577_TGAC_v2_gene576, Tp57577_TGAC_v2_gene22911,
Tp57577_TGAC_v2_gene38042, Tp57577_TGAC_v2_gene40041, Tp57577_TGAC_v2_gene18821, Tp57577_TGAC_v2_gene12526, Tp57577_TGAC_v2_gene35545, Tp57577_TGAC_v2_gene34003, Tp57577_TGAC_v2_gene8539, Tp57577_TGAC_v2_gene29765, Tp57577_TGAC_v2_gene25139, Tp57577_TGAC_v2_gene25594, Tp57577_TGAC_v2_gene3418, Tp57577_TGAC_v2_gene4762, Tp57577_TGAC_v2_gene1963, Tp57577_TGAC_v2_gene39597, Tp57577_TGAC_v2_gene34787, Tp57577_TGAC_v2_gene17292, Tp57577_TGAC_v2_gene14741, Tp57577_TGAC_v2_gene28077, Tp57577_TGAC_v2_gene9150, Tp57577_TGAC_v2_gene5202, Tp57577_TGAC_v2_gene333, Tp57577_TGAC_v2_gene11016, Tp57577_TGAC_v2_gene9983, Tp57577_TGAC_v2_gene8245, Tp57577_TGAC_v2_gene3488,
Tp57577_TGAC_v2_gene30140, Tp57577_TGAC_v2_gene39352, Tp57577_TGAC_v2_gene27081, Tp57577_TGAC_v2_gene16326, Tp57577_TGAC_v2_gene33517, Tp57577_TGAC_v2_gene7340, Tp57577_TGAC_v2_gene7075, Tp57577_TGAC_v2_gene34527, Tp57577_TGAC_v2_gene3377, Tp57577_TGAC_v2_gene34832, Tp57577_TGAC_v2_gene39876, Tp57577_TGAC_v2_gene38054
